MapMan bin: development > unspecified;minor CHO metabolism > others;RNA
Species: Chlamydomonas reinhardtii
Database: MapMan bin assignment (MapMan 3, JGI v5.5)
Parent bin: development > unspecified;minor CHO metabolism
Child terms with annotated genes: development > unspecified;minor CHO metabolism > others;RNA > processing (2)

development > unspecified;minor CHO metabolism > others;RNA > processing (2):
CHLRE_16g678808v5, CHLRE_17g723450v5
